Cell cycle organisation > mitosis and meiosis > meiotic recombination > meiotic double strand break initiation > meiotic topoisomerase-VI complex > accessory component MIDGET
Avicennia marina, MapMan bin assignment (PLAZA 5.0)

Identifier: 13.3.5.2.1.3
Parent bin: Cell cycle organisation > mitosis and meiosis > meiotic recombination > meiotic double strand break initiation > meiotic topoisomerase-VI complex

Genes assigned to this bin (1):
- MSTRG.26953
